Lipoic acid metabolism - Gracilinanus agilis (agile gracile opossum)
KEGG pathway gas00785
Organism: Gracilinanus agilis (agile gracile opossum) (Eukaryotes > Animals > Mammals > Didelphimorphia)
Projected from a reference pathway through KEGG orthologs, so not all of it need apply to this organism.
Class: Metabolism > Metabolism of cofactors and vitamins

Pyruvate oxidation, pyruvate => acetyl-CoA (module M00307, complete in this genome)
Step 1: Pyruvate + Thiamin diphosphate => 2-(alpha-Hydroxyethyl)thiamine diphosphate. Pyruvate + Thiamin diphosphate <=> 2-(alpha-Hydroxyethyl)thiamine diphosphate + CO2 (R00014, EC 1.2.4.1). Catalysed by pyruvate dehydrogenase E1 component subunit alpha: PDHA1 (123242405); pyruvate dehydrogenase E1 component subunit beta: PDHB (123233959).
Step 2: 2-(alpha-Hydroxyethyl)thiamine diphosphate + Enzyme N6-(lipoyl)lysine <=> [Dihydrolipoyllysine-residue acetyltransferase] S-acetyldihydrolipoyllysine + Thiamin diphosphate (R03270, EC 1.2.4.1). Catalysed by pyruvate dehydrogenase E1 component subunit alpha: PDHA1; pyruvate dehydrogenase E1 component subunit beta: PDHB.
Step 3: [Dihydrolipoyllysine-residue acetyltransferase] S-acetyldihydrolipoyllysine => Acetyl-CoA + Enzyme N6-(dihydrolipoyl)lysine. Acetyl-CoA + Enzyme N6-(dihydrolipoyl)lysine <=> CoA + [Dihydrolipoyllysine-residue acetyltransferase] S-acetyldihydrolipoyllysine (R02569, EC 2.3.1.12). Catalysed by pyruvate dehydrogenase E2 component (dihydrolipoyllysine-residue acetyltransferase): DLAT (123241893).
  Alternative to steps 1-3: Pyruvate => Acetyl-CoA. Pyruvate + CoA + NAD+ <=> Acetyl-CoA + CO2 + NADH + H+ (R00209, EC 1.2.1.104). Catalysed by pyruvate dehydrogenase E1 component subunit alpha: PDHA1; pyruvate dehydrogenase E1 component subunit beta: PDHB; dihydrolipoyl dehydrogenase: DLD (123249487); pyruvate dehydrogenase E2 component (dihydrolipoyllysine-residue acetyltransferase): DLAT.
Step 4: Enzyme N6-(dihydrolipoyl)lysine <=> Enzyme N6-(lipoyl)lysine. Enzyme N6-(dihydrolipoyl)lysine + NAD+ <=> Enzyme N6-(lipoyl)lysine + NADH + H+ (R07618, EC 1.8.1.4). Catalysed by dihydrolipoyl dehydrogenase: DLD.

Glycine cleavage system (module M00621, complete in this genome)
Step 1: Glycine + Lipoylprotein <=> [Protein]-S8-aminomethyldihydrolipoyllysine + CO2 (R03425, EC 1.4.4.2). Catalysed by glycine cleavage system P protein (glycine dehydrogenase): GLDC (123248408).
Step 2: [Protein]-S8-aminomethyldihydrolipoyllysine + Tetrahydrofolate <=> Dihydrolipoylprotein + 5,10-Methylenetetrahydrofolate + Ammonia (R04125, EC 2.1.2.10). Catalysed by glycine cleavage system T protein (aminomethyltransferase): AMT (123249153).
Step 3: Dihydrolipoylprotein <=> Lipoylprotein. Dihydrolipoylprotein + NAD+ <=> Lipoylprotein + NADH + H+ (R03815, EC 1.8.1.4). Catalysed by dihydrolipoyl dehydrogenase: DLD.
Step 4: From the substrate of step 2: Glycine + Tetrahydrofolate => Ammonia + 5,10-Methylenetetrahydrofolate. Glycine + Tetrahydrofolate + NAD+ <=> 5,10-Methylenetetrahydrofolate + Ammonia + CO2 + NADH + H+ (R01221, EC 1.4.1.27). Catalysed by glycine cleavage system P protein (glycine dehydrogenase): GLDC; dihydrolipoyl dehydrogenase: DLD; glycine cleavage system T protein (aminomethyltransferase): AMT.

Lipoic acid biosynthesis, plants and bacteria, octanoyl-ACP => dihydrolipoyl-E2/H (module M00881, partly present)
Step 1: Octanoyl-[acp] => [Lipoyl-carrier protein E2]-N6-octanoyl-L-lysine. Octanoyl-[acp] + Lipoyl-carrier protein E2 <=> [Lipoyl-carrier protein E2]-N6-octanoyl-L-lysine + Acyl-carrier protein (R12427, EC 2.3.1.181). Catalysed by lipoyltransferase 1: LIPT1 (123242578).
Step 2: [Lipoyl-carrier protein E2]-N6-octanoyl-L-lysine => Enzyme N6-(dihydrolipoyl)lysine. [Lipoyl-carrier protein E2]-N6-octanoyl-L-lysine + [Fe-S] cluster scaffold protein carrying a [4Fe-4S]2+ cluster + 2 S-Adenosyl-L-methionine + 2 Reduced [2Fe-2S] ferredoxin + 8 H+ <=> Enzyme N6-(dihydrolipoyl)lysine + [Fe-S] cluster scaffold protein + 2 Hydrogen sulfide + 4 Fe2+ + 2 L-Methionine + 2 5'-Deoxyadenosine + 2 Oxidized [2Fe-2S] ferredoxin (R12423, EC 2.8.1.8). Catalysed by lipoyl synthase: LIAS (123251347).
Step 3: From the substrate of step 1: Octanoyl-[acp] => [Glycine cleavage system H]-N6-octanoyl-L-lysine. Reaction R12428. No gene is listed for this step.
Step 4: [Glycine cleavage system H]-N6-octanoyl-L-lysine => Dihydrolipoylprotein. [Glycine cleavage system H]-N6-octanoyl-L-lysine + [Fe-S] cluster scaffold protein carrying a [4Fe-4S]2+ cluster + 2 S-Adenosyl-L-methionine + 2 Reduced [2Fe-2S] ferredoxin + 8 H+ <=> Dihydrolipoylprotein + [Fe-S] cluster scaffold protein + 2 Hydrogen sulfide + 4 Fe2+ + 2 L-Methionine + 2 5'-Deoxyadenosine + 2 Oxidized [2Fe-2S] ferredoxin (R12424, EC 2.8.1.8). Catalysed by lipoyl synthase: LIAS.

Further reactions
  Dihydrolipoylprotein => Enzyme N6-(dihydrolipoyl)lysine. Dihydrolipoylprotein + Lipoyl-carrier protein E2 <=> Glycine cleavage system H + Enzyme N6-(dihydrolipoyl)lysine (R12432, EC 2.3.1.204). Catalysed by lipoyltransferase 1: LIPT1.
  Links Enzyme N6-(dihydrolipoyl)lysine + 2-Methylpropanoyl-CoA and [Dihydrolipoyllysine-residue (2-methylpropanoyl)transferase] S-(2-methylpropanoyl)dihydrolipoyllysine. 2-Methylpropanoyl-CoA + Enzyme N6-(dihydrolipoyl)lysine <=> CoA + [Dihydrolipoyllysine-residue (2-methylpropanoyl)transferase] S-(2-methylpropanoyl)dihydrolipoyllysine (R02662, EC 2.3.1.168). Catalysed by 2-oxoisovalerate dehydrogenase E2 component (dihydrolipoyl transacylase): DBT (123243957).
  Links Enzyme N6-(dihydrolipoyl)lysine + (S)-2-Methylbutanoyl-CoA and [Dihydrolipoyllysine-residue (2-methylpropanoyl)transferase] S-(2-methylbutanoyl)dihydrolipoyllysine. (S)-2-Methylbutanoyl-CoA + Enzyme N6-(dihydrolipoyl)lysine <=> CoA + [Dihydrolipoyllysine-residue (2-methylpropanoyl)transferase] S-(2-methylbutanoyl)dihydrolipoyllysine (R03174, EC 2.3.1.168). Catalysed by 2-oxoisovalerate dehydrogenase E2 component (dihydrolipoyl transacylase): DBT.
  Links Enzyme N6-(dihydrolipoyl)lysine + 3-Methylbutanoyl-CoA and [Dihydrolipoyllysine-residue (2-methylpropanoyl)transferase] S-(3-methylbutanoyl)dihydrolipoyllysine. 3-Methylbutanoyl-CoA + Enzyme N6-(dihydrolipoyl)lysine <=> CoA + [Dihydrolipoyllysine-residue (2-methylpropanoyl)transferase] S-(3-methylbutanoyl)dihydrolipoyllysine (R04097, EC 2.3.1.168). Catalysed by 2-oxoisovalerate dehydrogenase E2 component (dihydrolipoyl transacylase): DBT.
  2-Oxoglutarate + Thiamin diphosphate => 3-Carboxy-1-hydroxypropyl-ThPP. 2-Oxoglutarate + Thiamin diphosphate <=> 3-Carboxy-1-hydroxypropyl-ThPP + CO2 (R00621, EC 1.2.4.2). Catalysed by 2-oxoglutarate dehydrogenase E1 component: OGDHL (123236370), OGDH (123237108).
  3-Carboxy-1-hydroxypropyl-ThPP + Enzyme N6-(lipoyl)lysine <=> [Dihydrolipoyllysine-residue succinyltransferase] S-succinyldihydrolipoyllysine + Thiamin diphosphate (R03316, EC 1.2.4.2). Catalysed by 2-oxoglutarate dehydrogenase E1 component: OGDHL, OGDH.
  Links Thiamin diphosphate + 3-Methyl-2-oxobutanoic acid and 2-Methyl-1-hydroxypropyl-ThPP. 3-Methyl-2-oxobutanoic acid + Thiamin diphosphate <=> 2-Methyl-1-hydroxypropyl-ThPP + CO2 (R07599, EC 1.2.4.4). Catalysed by 2-oxoisovalerate dehydrogenase E1 component subunit alpha: BCKDHA (123240874); 2-oxoisovalerate dehydrogenase E1 component subunit beta: BCKDHB (123247364).
  Links 2-Methyl-1-hydroxypropyl-ThPP + Enzyme N6-(lipoyl)lysine and Thiamin diphosphate + [Dihydrolipoyllysine-residue (2-methylpropanoyl)transferase] S-(2-methylpropanoyl)dihydrolipoyllysine. 2-Methyl-1-hydroxypropyl-ThPP + Enzyme N6-(lipoyl)lysine <=> [Dihydrolipoyllysine-residue (2-methylpropanoyl)transferase] S-(2-methylpropanoyl)dihydrolipoyllysine + Thiamin diphosphate (R07600, EC 1.2.4.4). Catalysed by 2-oxoisovalerate dehydrogenase E1 component subunit alpha: BCKDHA; 2-oxoisovalerate dehydrogenase E1 component subunit beta: BCKDHB.
  Links Thiamin diphosphate + 4-Methyl-2-oxopentanoate and 3-Methyl-1-hydroxybutyl-ThPP. 4-Methyl-2-oxopentanoate + Thiamin diphosphate <=> 3-Methyl-1-hydroxybutyl-ThPP + CO2 (R07601, EC 1.2.4.4). Catalysed by 2-oxoisovalerate dehydrogenase E1 component subunit alpha: BCKDHA; 2-oxoisovalerate dehydrogenase E1 component subunit beta: BCKDHB.
  Links 3-Methyl-1-hydroxybutyl-ThPP + Enzyme N6-(lipoyl)lysine and Thiamin diphosphate + [Dihydrolipoyllysine-residue (2-methylpropanoyl)transferase] S-(3-methylbutanoyl)dihydrolipoyllysine. 3-Methyl-1-hydroxybutyl-ThPP + Enzyme N6-(lipoyl)lysine <=> [Dihydrolipoyllysine-residue (2-methylpropanoyl)transferase] S-(3-methylbutanoyl)dihydrolipoyllysine + Thiamin diphosphate (R07602, EC 1.2.4.4). Catalysed by 2-oxoisovalerate dehydrogenase E1 component subunit alpha: BCKDHA; 2-oxoisovalerate dehydrogenase E1 component subunit beta: BCKDHB.
  Links Thiamin diphosphate + (S)-3-Methyl-2-oxopentanoic acid and 2-Methyl-1-hydroxybutyl-ThPP. (S)-3-Methyl-2-oxopentanoic acid + Thiamin diphosphate <=> 2-Methyl-1-hydroxybutyl-ThPP + CO2 (R07603, EC 1.2.4.4). Catalysed by 2-oxoisovalerate dehydrogenase E1 component subunit alpha: BCKDHA; 2-oxoisovalerate dehydrogenase E1 component subunit beta: BCKDHB.
  Links 2-Methyl-1-hydroxybutyl-ThPP + Enzyme N6-(lipoyl)lysine and Thiamin diphosphate + [Dihydrolipoyllysine-residue (2-methylpropanoyl)transferase] S-(2-methylbutanoyl)dihydrolipoyllysine. 2-Methyl-1-hydroxybutyl-ThPP + Enzyme N6-(lipoyl)lysine <=> [Dihydrolipoyllysine-residue (2-methylpropanoyl)transferase] S-(2-methylbutanoyl)dihydrolipoyllysine + Thiamin diphosphate (R07604, EC 1.2.4.4). Catalysed by 2-oxoisovalerate dehydrogenase E1 component subunit alpha: BCKDHA; 2-oxoisovalerate dehydrogenase E1 component subunit beta: BCKDHB.
  Thiamin diphosphate + 2-Oxoadipate => 4-Carboxy-1-hydroxybutyryl-ThPP. 2-Oxoadipate + Thiamin diphosphate <=> 4-Carboxy-1-hydroxybutyryl-ThPP + CO2 (R13166, EC 1.2.4.-). Catalysed by 2-oxoadipate dehydrogenase E1 component: DHTKD1 (123248719).
  4-Carboxy-1-hydroxybutyryl-ThPP + Enzyme N6-(lipoyl)lysine <=> [Dihydrolipoyllysine-residue succinyltransferase] S-glutaryldihydrolipoyllysine + Thiamin diphosphate (R13167, EC 1.2.4.-). Catalysed by 2-oxoadipate dehydrogenase E1 component: DHTKD1.
  [Dihydrolipoyllysine-residue succinyltransferase] S-glutaryldihydrolipoyllysine => Enzyme N6-(dihydrolipoyl)lysine + Glutaryl-CoA. Glutaryl-CoA + Enzyme N6-(dihydrolipoyl)lysine <=> CoA + [Dihydrolipoyllysine-residue succinyltransferase] S-glutaryldihydrolipoyllysine (R02571, EC 2.3.1.61). Catalysed by 2-oxoglutarate dehydrogenase E2 component (dihydrolipoamide succinyltransferase): DLST (123237801).
  [Dihydrolipoyllysine-residue succinyltransferase] S-succinyldihydrolipoyllysine => Succinyl-CoA + Enzyme N6-(dihydrolipoyl)lysine. Succinyl-CoA + Enzyme N6-(dihydrolipoyl)lysine <=> CoA + [Dihydrolipoyllysine-residue succinyltransferase] S-succinyldihydrolipoyllysine (R02570, EC 2.3.1.61). Catalysed by 2-oxoglutarate dehydrogenase E2 component (dihydrolipoamide succinyltransferase): DLST.
  (R)-Lipoate => Lipoyl-AMP. ATP + (R)-Lipoate <=> Diphosphate + Lipoyl-AMP (R07770, EC 6.3.1.20). Catalysed by medium-chain acyl-CoA ligase / lipoate-activating enzyme: 123234404.
  Lipoyl-AMP => Enzyme N6-(lipoyl)lysine. Lipoyl-AMP + Lipoyl-carrier protein E2 <=> Enzyme N6-(lipoyl)lysine + AMP (R12450). Catalysed by lipoyltransferase 1: LIPT1.

Modules complete in this genome
  Glycine cleavage system (M00621)
  Pyruvate oxidation, pyruvate => acetyl-CoA (M00307)
